DTTP biosynthesis in Rhizophagus clarus

Class: Pyrimidine metabolism. Proteins placed by automatic annotation (unreviewed entries).

Member: thymidylate synthase (EC 2.1.1.45). Genes: RclHR1_03870014 (A0A2Z6REC7)
  dUMP + (6R)-5,10-methylene-5,6,7,8-tetrahydrofolate = 7,8-dihydrofolate + dTMP [RHEA:12104]
